Human papillomavirus infection - Heterocephalus glaber (naked mole-rat)
KEGG pathway hgl05165
Organism: Heterocephalus glaber (naked mole-rat) (Eukaryotes > Animals > Mammals > Rodents)
Derived from the reference map by orthology, which does not show that the pathway is active here.
Class: Human Diseases > Infectious disease: viral

Human papillomavirus (HPV) is a non-enveloped, double-stranded DNA virus. HPV infect mucoal and cutaneous epithelium resulting in several types of pathologies, most notably, cervical cancer. All types of HPV share a common genomic structure and encode eight proteins: E1, E2, E4, E5, E6, and E7 (early) and L1 and L2 (late). It has been demonstrated that E1 and E2 are involved in viral transcription and replication. The functions of the E4 protein is not yet fully understood. E5, E6, and E7 act as oncoproteins. E5 inhibits the V-ATPase, prolonging EGFR signaling and thereby promoting cell proliferation. The expression of E6 and E7 not only inhibits the tumor suppressors p53 and Rb, but also alters additional signalling pathways. Among these pathways, PI3K/Akt signalling cascade plays a very important role in HPV-induced carcinogenesis. The L1 and L2 proteins form icosahedral capsids for progeny virion generation.

## Interactions and regulation (reference wiring, genes placed by orthology)
- Wnt1 group (Wnt1, Wnt2b, Wnt2, Wnt3a, Wnt3, Wnt4, Wnt5b, Wnt5a, Wnt6, Wnt7a, Wnt7b, Wnt8a, Wnt8b, Wnt9b, Wnt9a, Wnt10a, Wnt10b, Wnt11, Wnt16) activates Fzd1 group (Fzd1, Fzd7, Fzd2, Fzd3, Fzd4, Fzd5, Fzd8, Fzd6, Fzd10, Fzd9).
- Fzd1 group activates Dvl2/Dvl1/Dvl3.
- Dvl2/Dvl1/Dvl3 inhibits Gsk3b.
- The complex of Gsk3b + Axin1/Axin2 + Apc2/Apc inhibits Ctnnb1.
- The complex of Pard6a/Pard6g/Pard6b + Prkci group (Prkci, Prkcz, 106010032 [PRKCI], 106010799 [PRKCI]) + Cdc42/101711269 [CDC42] + Pard3/101709720 [PARD3] binds the complex of Magi1 + Pten.
- Ube3a inhibits the complex of Crb3 + Patj + Pals1, the complex of Magi1 + Pten and the complex of Scrib + Dlg1/Dlg2/Dlg3 + Llgl1/Llgl2.
- Tlr3 activates Ticam1.
- Ticam1 activates Traf3.
- Traf3 activates the complex of Ikbke + Tbk1.
- The complex of Ikbke + Tbk1 activates Irf3.
- Irf3 induces expression of Ifnb1/LOC101723869.
- Ube3a activates Ctnnb1.
- Ctnnb1 binds Tert.
- Tert binds Tcf7/Tcf7l1/Tcf7l2.
- Ep300/Crebbp activates Tp53.
- Tada3 activates Tp53.
- Vwf group (Vwf, Thbs1, Thbs2, Comp, Thbs3, Thbs4, Fn1, Col1a1, Col1a2, Col2a1, Col4a3, Col4a5, Col4a4, Col4a6, Col4a1, Col4a2, Col6a1, Col6a2, Col6a6, Col6a3, Col9a3, Col9a2, Col9a1, Lama1, Lama2, Lama5, Lama3, Lama4, Lamb1, Lamb2, Lamb3, Lamb4, Lamc1, Lamc2, Lamc3, Chad, Reln, Spp1, Vtn, Tnxb, Tnr, Tnn, Tnc, Ibsp) activates the complex of Itga1 group (Itga1, Itga2, Itga2b, Itga3, Itga4, Itga5, Itga6, Itga7, Itga8, Itga9, Itga10, Itga11, Itgav) + Itgb1 group (Itgb1, Itgb3, Itgb4, Itgb5, Itgb6, Itgb7, Itgb8) + Ptk2.
- Tnf activates Tnfrsf1a.
- Faslg activates Fas.
- Fas activates Fadd.
- Fadd activates Casp8.
- Casp8 activates Casp3/LOC101696390/101723884 [CASP3].
- Tradd activates Fadd.
- Ptk2 activates Pxn.
- Pten inhibits Phosphatidylinositol-3,4,5-trisphosphate.
- Phosphatidylinositol-3,4,5-trisphosphate activates Akt1/Akt3/Akt2.
- Akt1/Akt3/Akt2 inhibits the complex of Tsc1 + Tsc2 and Foxo1.
- Akt1/Akt3/Akt2 inhibits Bad and Gsk3b by phosphorylation.
- Akt1/Akt3/Akt2 activates Ikbkg/Chuk/Ikbkb and Mdm2 by phosphorylation.
- Akt1/Akt3/Akt2 indirectly activates Vegfa.
- The complex of Tsc1 + Tsc2 inhibits Rheb.
- Rheb activates Mtor.
- Mtor activates Rps6kb2/Rps6kb1 by phosphorylation.
- Mtor inhibits Eif4ebp1 by phosphorylation.
- Ikbkg/Chuk/Ikbkb indirectly activates Nfkb1/Rela.
- Gsk3b inhibits Ccnd1 by phosphorylation.
- Foxo1 induces expression of Cdkn1b and Cdkn1a.
- Cdkn1a inhibits the complex of Cdk2 + Ccne2/Ccne1.
- The complex of Cdk2 + Ccne2/Ccne1 activates Rb1/Rbl1/Rbl2.
- Rb1/Rbl1/Rbl2 dissociates from E2f1.
- E2f1 induces expression of Ccna2/Ccna1 and Ccne2/Ccne1.
- Cdkn1b inhibits the complex of Cdk4/Cdk6 + Ccnd1/Ccnd2/Ccnd3 and the complex of Cdk2 + Ccne2/Ccne1.
- The complex of Cdk4/Cdk6 + Ccnd1/Ccnd2/Ccnd3 activates Rb1/Rbl1/Rbl2.
- Mdm2 inhibits Tp53.
- Ube3a inhibits the complex of Tsc1 + Tsc2 by phosphorylation.
- Ppp2ca group (Ppp2ca, Ppp2cb, Ppp2r1a, Ppp2r1b, Ppp2r2b, Ppp2r2a, Ppp2r2d, Ppp2r2c, Ppp2r3a, Ppp2r3c, Ppp2r3b, Ppp2r5b, Ppp2r5e, Ppp2r5a, Ppp2r5d, Ppp2r5c, 101704930 [PPP2R5]) inhibits Akt1/Akt3/Akt2.
- Ube3a inhibits Tp53.
- Tp53 induces expression of Cdkn1b and Cdkn1a.
- Psmc1/101722306 [PSMC1] activates Rb1/Rbl1/Rbl2.
- Pdgfrb activates Pik3ca group (Pik3ca, Pik3cd, Pik3cb, Pik3r1, Pik3r3, Pik3r2) and Grb2.
- Pik3ca group activates Phosphatidylinositol-3,4,5-trisphosphate.
- Grb2 activates Sos2/Sos1.
- Sos2/Sos1 activates Hras/Kras/Nras.
- Hras/Kras/Nras activates Raf1.
- Raf1 activates Map2k1/Map2k2 by phosphorylation.
- Map2k1/Map2k2 activates Mapk3/Mapk1 by phosphorylation.
- Egf activates Egfr.
- Egfr activates Grb2.
- Egfr induces expression of Ptgs2.
- Egfr indirectly activates Pik3ca group.
- Ptgs2 activates Prostaglandin E2.
- Atp6v1a group (Atp6v1a, Atp6v1b2, Atp6v1b1, Atp6v1c1, Atp6v1c2, Atp6v1d, Atp6v1e1, Atp6v1e2, Atp6v1f, Atp6v1g3, Atp6v1g2, Atp6v1g1, Atp6v1h, Atp6v0a2, Atp6v0a1, Atp6v0a4, Tcirg1, Atp6v0d2, Atp6v0d1, Atp6v0e2, Atp6v0e1, Atp6v0c, Atp6v0b, Atp6ap1, 101700782 [ATPeV0C]) inhibits Egfr.
- Ube3a inhibits Nfx1.
- Nfx1 represses expression of Tert.
- The complex of Hdac2/Hdac1 + Chd4 inhibits Irf1.
- Irf1 induces expression of Ifnb1/LOC101723869.
- Prostaglandin E2 activates Ptger4.
- Ptger4 activates Gnas/101705689 [GNAS].
- Gnas/101705689 [GNAS] indirectly activates 3',5'-Cyclic AMP.
- 3',5'-Cyclic AMP activates Prkaca/Prkacb.
- Prkaca/Prkacb activates Creb1 group (Creb1, Creb3l1, Creb3l4, Creb3l2, Creb3l3, Creb3, Creb5).
- Prkaca/Prkacb inhibits Bax by phosphorylation.
- Creb1 group induces expression of Ptger4.
- Ifnb1/LOC101697163/LOC101723869 activates the complex of Ifnar1 + Ifnar2.
- The complex of Ifnar1 + Ifnar2 activates Stat2.
- The complex of Ifnar1 + Ifnar2 binds Jak1 and Tyk2.
- Stat2 binds Stat1.
- Stat1 binds Stat2.
- Irf9 binds the complex of Stat1 + Stat2.
- The complex of Stat1 + Stat2 induces expression of Eif2ak2 and Isg15.
- Jag1 activates Notch1 group (Notch1, Notch2, Notch3, Notch4).
- Lfng/Mfng/Rfng inhibits Notch1 group.
- The complex of Nfx1 + Psen1 indirectly induces expression of Notch1 group.
- The complex of Notch1 group + Rbpjl/Rbpj + Maml3/Maml2/Maml1 induces expression of Hes1 group (Hes1, Hes2, Hes7, Hes6, Hes3, Hes5) and Hey1/Heyl/Hey2.

## Genes
- Wnt2b (101704935): Wnt family member 2B [K00182]
- Wnt2 (101723565): Wnt family member 2 [K00182]
- Wnt3a (101716074): Wnt family member 3A [K00312]
- Wnt3 (101724651): Wnt family member 3 [K00312]
- Wnt4 (101701972): Wnt family member 4 [K00408]
- Wnt5b (101696315): Wnt family member 5B [K00444]
- Wnt5a (101711272): Wnt family member 5A [K00444]
- Wnt6 (101698823): Wnt family member 6 [K00445]
- Wnt7a (101725735): Wnt family member 7A [K00572]
- Wnt7b (101726616): Wnt family member 7B [K00572]
- Wnt8a (101711747): Wnt family member 8A [K00714]
- Wnt8b (101715077): Wnt family member 8B [K00714]
- Pkm (101721034): pyruvate kinase, muscle [K00873; EC 2.7.1.40]
- Pik3ca (101711934): phosphatidylinositol-4,5-bisphosphate 3-kinase catalytic subunit alpha [K00922; EC 2.7.1.153]
- Pik3cd (101712941): phosphatidylinositol-4,5-bisphosphate 3-kinase catalytic subunit delta [K00922; EC 2.7.1.153]
- Pik3cb (101715249): phosphatidylinositol-4,5-bisphosphate 3-kinase catalytic subunit beta [K00922; EC 2.7.1.153]
- Wnt9b (101705646): Wnt family member 9B [K01064]
- Wnt9a (101715480): Wnt family member 9A [K01064]
- Pten (101714930): phosphatase and tensin homolog [K01110; EC 3.1.3.16, 3.1.3.48, 3.1.3.67]
- Wnt10a (101699309): Wnt family member 10A [K01357]
- Wnt10b (101722280): Wnt family member 10B [K01357]
- Wnt11 (101697582): Wnt family member 11 [K01384]
- Wnt16 (101710484): Wnt family member 16 [K01558]
- Apc2 (101699189): APC2, WNT signaling pathway regulator [K02085]
- Apc (101704055): APC, WNT signaling pathway regulator [K02085]
- Cdk4 (101702608): cyclin dependent kinase 4 [K02089; EC 2.7.11.22]
- Cdk6 (101719908): cyclin dependent kinase 6 [K02091; EC 2.7.11.22]
- Ctnnb1 (101720578): catenin beta 1 [K02105]
- Atp6v1h (101710987): ATPase H+ transporting V1 subunit H [K02144]
- Atp6v1a (101717344): ATPase H+ transporting V1 subunit A [K02145; EC 7.1.2.2]
- Atp6v0d2 (101696829): ATPase H+ transporting V0 subunit d2 [K02146]
- Atp6v0d1 (101711869): ATPase H+ transporting V0 subunit d1 [K02146]
- Atp6v1b2 (101704199): ATPase H+ transporting V1 subunit B2 [K02147]
- Atp6v1b1 (101720999): ATPase H+ transporting V1 subunit B1 [K02147]
- Atp6v1c1 (101721955): ATPase H+ transporting V1 subunit C1 [K02148]
- Atp6v1c2 (101726403): ATPase H+ transporting V1 subunit C2 [K02148]
- Atp6v1d (101723759): ATPase H+ transporting V1 subunit D [K02149]
- Atp6v1e1 (101713169): ATPase H+ transporting V1 subunit E1 [K02150]
- Atp6v1e2 (101715155): ATPase H+ transporting V1 subunit E2 [K02150]
- Atp6v1f (101714218): ATPase H+ transporting V1 subunit F [K02151]
- Atp6v1g3 (101710875): ATPase H+ transporting V1 subunit G3 [K02152]
- Atp6v1g2 (101720978): ATPase H+ transporting V1 subunit G2 [K02152]
- Atp6v1g1 (101722194): ATPase H+ transporting V1 subunit G1 [K02152]
- Atp6v0e2 (101723774): ATPase H+ transporting V0 subunit e2 [K02153]
- Atp6v0e1 (101726308): ATPase H+ transporting V0 subunit e1 [K02153]
- Atp6v0a2 (101700877): ATPase H+ transporting V0 subunit a2 [K02154]
- Atp6v0a1 (101718747): ATPase H+ transporting V0 subunit a1 [K02154]
- Atp6v0a4 (101719254): ATPase H+ transporting V0 subunit a4 [K02154]
- Tcirg1 (101720677): T-cell immune regulator 1, ATPase H+ transporting V0 subunit a3 [K02154]
- 101700782: V-type proton ATPase 16 kDa proteolipid subunit-like [K02155]
- Atp6v0c (101709243): ATPase H+ transporting V0 subunit c [K02155]
- Axin1 (101700795): axin 1 [K02157]
- Bad (101726042): BCL2 associated agonist of cell death [K02158]
- Bax (101713575): BCL2 associated X, apoptosis regulator [K02159]
- LOC101696390 (101696390): caspase-3 [K02187; EC 3.4.22.56]
- Casp3 (101712867): caspase 3 [K02187; EC 3.4.22.56]
- 101723884: caspase-3-like [K02187; EC 3.4.22.56]
- Cdk2 (101725353): cyclin dependent kinase 2 [K02206; EC 2.7.11.22]
- Fzd2 (101713401): frizzled class receptor 2 [K02235]
- Fzd3 (101697238): frizzled class receptor 3 [K02329]
- Dvl2 (101710629): dishevelled segment polarity protein 2 [K02353]
- Dvl1 (101715426): dishevelled segment polarity protein 1 [K02353]
- Dvl3 (101716996): dishevelled segment polarity protein 3 [K02353]
- Fzd4 (101700404): frizzled class receptor 4 [K02354]
- Fadd (101709972): Fas associated via death domain [K02373]
- Fzd5 (101708659): frizzled class receptor 5 [K02375]
- Fzd8 (101712115): frizzled class receptor 8 [K02375]
- Fzd6 (101722552): frizzled class receptor 6 [K02376]
- Fzd1 (101697210): frizzled class receptor 1 [K02432]
- Fzd7 (101704351): frizzled class receptor 7 [K02432]
- Nfkb1 (101696485): nuclear factor kappa B subunit 1 [K02580]
- Notch1 (101704336): Notch 1 [K02599]
- Tcf7 (101707882): transcription factor 7 (T-cell specific, HMG-box) [K02620]
- Pik3r1 (101703691): phosphoinositide-3-kinase regulatory subunit 1 [K02649]
- Pik3r3 (101717096): phosphatidylinositol 3-kinase regulatory subunit gamma [K02649]
- Pik3r2 (101718815): phosphoinositide-3-kinase regulatory subunit 2 [K02649]
- Hras (101716053): HRas proto-oncogene, GTPase [K02833]
- Fzd10 (101708392): frizzled class receptor 10 [K02842]
- Fzd9 (101708726): frizzled class receptor 9 [K02842]
- Psmc1 (101698658): proteasome 26S subunit, ATPase 1 [K03062]
- 101722306: 26S protease regulatory subunit 4-like [K03062]
- Gsk3b (101701301): glycogen synthase kinase 3 beta [K03083; EC 2.7.11.26]
- Sos2 (101701753): SOS Ras/Rho guanine nucleotide exchange factor 2 [K03099]
- Sos1 (101707893): SOS Ras/Rac guanine nucleotide exchange factor 1 [K03099]
- Tbp (101702646): TATA-box binding protein [K03120]
- Tbpl1 (101708931): TATA-box binding protein like 1 [K03120]
- Tbpl2 (101724326): TATA-box binding protein like 2 [K03120]
- Tnf (101718432): tumor necrosis factor [K03156]
- Tnfrsf1a (101698980): TNF receptor superfamily member 1A [K03158]
- Tradd (101721567): TNFRSF1A associated via death domain [K03171]
- Traf3 (101718736): TNF receptor associated factor 3 [K03174]
- Wnt1 (101722636): Wnt family member 1 [K03209]
- Ppp2r1a (101703470): protein phosphatase 2 scaffold subunit Aalpha [K03456]
- Ppp2r1b (101722244): protein phosphatase 2 scaffold subunit Abeta [K03456]
- Atp6v0b (101718458): ATPase H+ transporting V0 subunit b [K03661]
- Atp6ap1 (101705200): ATPase H+ transporting accessory protein 1 [K03662]
- Vwf (101696988): von Willebrand factor [K03900]
- Pard3 (101705735): par-3 family cell polarity regulator [K04237]
- 101709720: partitioning defective 3 homolog [K04237]
- Ptger4 (101723705): prostaglandin E receptor 4 [K04261]
- Prkaca (101707235): protein kinase cAMP-activated catalytic subunit alpha [K04345; EC 2.7.11.11]
- Prkacb (101721558): protein kinase cAMP-activated catalytic subunit beta [K04345; EC 2.7.11.11]
- Ppp2r2b (101700573): protein phosphatase 2 regulatory subunit Bbeta [K04354]
- Ppp2r2a (101708645): protein phosphatase 2 regulatory subunit Balpha [K04354]
- Ppp2r2d (101709789): protein phosphatase 2 regulatory subunit Bdelta [K04354]
- Ppp2r2c (101711517): protein phosphatase 2 regulatory subunit Bgamma [K04354]
- Egf (106007527): epidermal growth factor [K04357]
- Egfr (101723771): epidermal growth factor receptor [K04361; EC 2.7.10.1]
- Grb2 (101717035): growth factor receptor bound protein 2 [K04364]
- Raf1 (101721841): Raf-1 proto-oncogene, serine/threonine kinase [K04366; EC 2.7.11.1]
- Map2k1 (101715628): mitogen-activated protein kinase kinase 1 [K04368; EC 2.7.12.2]
- Map2k2 (101707562): mitogen-activated protein kinase kinase 2 [K04369; EC 2.7.12.2]
- Mapk3 (101702687): mitogen-activated protein kinase 3 [K04371; EC 2.7.11.24]
- Mapk1 (101706099): mitogen-activated protein kinase 1 [K04371; EC 2.7.11.24]
- Ppp2ca (101707511): protein phosphatase 2 catalytic subunit alpha [K04382; EC 3.1.3.16]
- Ppp2cb (101726191): protein phosphatase 2 catalytic subunit beta [K04382; EC 3.1.3.16]
- Axin2 (101716964): axin 2 [K04385]
- Faslg (101698642): Fas ligand [K04389]
- Fas (101704746): Fas cell surface death receptor [K04390]
- Cdc42 (101701374): cell division cycle 42 [K04393]
- 101711269: cell division control protein 42 homolog [K04393]
- Casp8 (101702773): caspase 8 [K04398; EC 3.4.22.61]
- Tp53 (101701769): tumor protein p53 [K04451]
- Akt1 (101700695): AKT serine/threonine kinase 1 [K04456; EC 2.7.11.1]
- Akt3 (101701289): AKT serine/threonine kinase 3 [K04456; EC 2.7.11.1]
- Akt2 (101719164): AKT serine/threonine kinase 2 [K04456; EC 2.7.11.1]
- Chuk (101719306): conserved helix-loop-helix ubiquitous kinase [K04467; EC 2.7.11.10]
- Tcf7l1 (101699909): transcription factor 7 like 1 [K04490]
- Tcf7l2 (101710380): transcription factor 7 like 2 [K04491]
- Ep300 (101711512): E1A binding protein p300 [K04498; EC 2.3.1.48]
- Crebbp (101714025): CREB binding protein [K04498; EC 2.3.1.48]
- Ccnd1 (101712621): cyclin D1 [K04503]
- Psen1 (101716186): presenilin 1 [K04505; EC 3.4.23.-]
- 101705689: guanine nucleotide-binding protein G(s) subunit alpha isoforms short [K04632]
- Gnas (101716905): GNAS complex locus [K04632]
- Thbs2 (101696497): thrombospondin 2 [K04659]
- Comp (101703996): cartilage oligomeric matrix protein [K04659]
- Thbs3 (101704466): thrombospondin 3 [K04659]
- Thbs4 (101726773): thrombospondin 4 [K04659]
- Rbl1 (101707342): RB transcriptional corepressor like 1 [K04681]
- Rps6kb2 (101702911): ribosomal protein S6 kinase B2 [K04688; EC 2.7.11.1]
- Rps6kb1 (101724077): ribosomal protein S6 kinase B1 [K04688; EC 2.7.11.1]
- Irf9 (101701338): interferon regulatory factor 9 [K04693]
- Atm (101718948): ATM serine/threonine kinase [K04728; EC 2.7.11.1]
- Rela (101716738): RELA proto-oncogene, NF-kB subunit [K04735]
- Pdgfrb (101721151): platelet derived growth factor receptor beta [K05089; EC 2.7.10.1]
- Ifnar1 (101724158): interferon alpha and beta receptor subunit 1 [K05130]
- Ifnar2 (101722391): interferon alpha and beta receptor subunit 2 [K05131]
- Tlr3 (101716400): toll like receptor 3 [K05401]
- Tbk1 (101713766): TANK binding kinase 1 [K05410; EC 2.7.11.10]
- Irf3 (101722762): interferon regulatory factor 3 [K05411]
- LOC101697163 (101697163): interferon alpha-4-like [K05414]
- Ifnb1 (101699042): interferon beta 1 [K05415]
- LOC101723869 (101723869): interferon beta-like [K05415]
- Vegfa (101702403): vascular endothelial growth factor A [K05448]
- Magi1 (101698999): atrophin-1 interacting protein 3 (BAI1-associated protein 1) [K05631]
- Lamc1 (101720256): laminin, gamma 1 [K05635]
- Lamb1 (101700233): laminin, beta 1 [K05636]
- Lama1 (101717328): laminin, alpha 1/2 [K05637]
- Lama2 (101725515): laminin, alpha 1/2 [K05637]
- Fn1 (101718570): fibronectin 1 [K05717]
- Itgb1 (101711253): integrin subunit beta 1 [K05719]
- Ptk2 (101711587): protein tyrosine kinase 2 [K05725; EC 2.7.10.2]
- Pxn (101701226): paxillin [K05760]
- Ticam1 (101721230): toll-like receptor adapter molecule 1 [K05842]
- Creb1 (101712503): cAMP responsive element binding protein 1 [K05870]
- Lfng (101699763): LFNG O-fucosylpeptide 3-beta-N-acetylglucosaminyltransferase [K05948; EC 2.4.1.222]
- Mfng (101722987): MFNG O-fucosylpeptide 3-beta-N-acetylglucosaminyltransferase [K05948; EC 2.4.1.222]
- Rfng (101725480): RFNG O-fucosylpeptide 3-beta-N-acetylglucosaminyltransferase [K05948; EC 2.4.1.222]
- Jag1 (101701202): jagged 1 [K06052]
- Rbpjl (101701560): recombination signal binding protein for immunoglobulin kappa J region like [K06053]
- Rbpj (101726624): recombination signal binding protein for immunoglobulin kappa J region [K06053]
- Hes1 (101697897): hes family bHLH transcription factor 1 [K06054]
- Hes5 (101724400): hes family bHLH transcription factor 5 [K06055]
- Maml3 (101717113): mastermind [K06061]
- Maml2 (101721053): mastermind [K06061]
- Maml1 (101721888): mastermind [K06061]
- Hdac2 (101712029): histone deacetylase 2 [K06067; EC 3.5.1.98]
- Hdac1 (101715102): histone deacetylase 1 [K06067; EC 3.5.1.98]
- Prkci (101697279): protein kinase C iota [K06069; EC 2.7.11.13]
- 106010032: protein kinase C iota type-like [K06069; EC 2.7.11.13]
- 106010799: protein kinase C iota type-like [K06069; EC 2.7.11.13]
- Crb3 (101722518): crumbs 3 [K06090]
- Pals1 (101724481): membrane palmitoylated protein 5 [K06091]
- Patj (101719449): PATJ, crumbs cell polarity complex component [K06092]
- Pard6a (101707435): par-6 family cell polarity regulator alpha [K06093]
- Pard6g (101723191): par-6 family cell polarity regulator gamma [K06093]
- Pard6b (101724837): par-6 family cell polarity regulator beta [K06093]
- Llgl1 (101698973): LLGL1, scribble cell polarity complex component [K06094]
- Llgl2 (101721668): LLGL2, scribble cell polarity complex component [K06094]
- Col1a1 (101703193): collagen type I alpha 1 chain [K06236]
- Col1a2 (101722393): collagen type I alpha 2 chain [K06236]
- Col4a3 (101709004): collagen type IV alpha 3 chain [K06237]
- Col4a5 (101709338): collagen type IV alpha 5 chain [K06237]
- Col4a4 (101709839): collagen type IV alpha 4 chain [K06237]
- Col4a6 (101710396): collagen type IV alpha 6 chain [K06237]
- Col4a1 (101718501): collagen type IV alpha 1 chain [K06237]
- Col4a2 (101721657): collagen type IV alpha 2 chain [K06237]
- Col6a1 (101710889): collagen type VI alpha 1 chain [K06238]
- Col6a2 (101711621): collagen type VI alpha 2 chain [K06238]
- Col6a6 (101715830): collagen type VI alpha 6 chain [K06238]
- Col6a3 (101717072): collagen type VI alpha 3 chain [K06238]
- Lama5 (101708732): laminin, alpha 3/5 [K06240]
- Lama3 (101709176): laminin, alpha 3/5 [K06240]
- Lama4 (101716530): laminin, alpha 4 [K06241]
- Lamb2 (101706277): laminin, beta 2 [K06243]
- Lamb3 (101713053): laminin, beta 3 [K06244]
- Lamb4 (101699161): laminin, beta 4 [K06245]
- Lamc2 (101719910): laminin, gamma 2 [K06246]
- Lamc3 (101697108): laminin, gamma 3 [K06247]
- Chad (101705837): chondroadherin [K06248]
- Reln (101719888): reelin [K06249; EC 3.4.21.-]
- Spp1 (101726269): secreted phosphoprotein 1 [K06250]
- Vtn (101705708): vitronectin [K06251]
- Tnxb (101712839): tenascin XB [K06252]
- Tnr (101716740): tenascin R [K06252]
- Tnn (101718352): tenascin N [K06252]
- Tnc (101718559): tenascin C [K06252]
- Ibsp (101725913): integrin binding sialoprotein [K06253]
- Itga2b (101714332): integrin subunit alpha 2b [K06476]
- Itga1 (101703242): integrin subunit alpha 1 [K06480]
- Itga2 (101702532): integrin subunit alpha 2 [K06481]
- Itga3 (101699399): integrin subunit alpha 3 [K06482]
- Itga4 (101709723): integrin subunit alpha 4 [K06483]
- Itga5 (101714885): integrin subunit alpha 5 [K06484]
- Itga6 (101705215): integrin subunit alpha 6 [K06485]
- Itgav (101717672): integrin subunit alpha V [K06487]
- Itgb3 (101715910): integrin subunit beta 3 [K06493]
- Itgb4 (101697313): integrin subunit beta 4 [K06525]
- Itga7 (101702836): integrin subunit alpha 7 [K06583]
- Itga8 (101724376): integrin subunit alpha 8 [K06584]
- Itga9 (101717104): integrin subunit alpha 9 [K06585]
- Itga10 (101701994): integrin subunit alpha 10 [K06586]
- Itga11 (101710116): integrin subunit alpha 11 [K06587]
- Itgb5 (101702445): integrin subunit beta 5 [K06588]
- Itgb6 (101701540): integrin subunit beta 6 [K06589]
- Itgb7 (101719620): integrin subunit beta 7 [K06590]
- Itgb8 (101703316): integrin subunit beta 8 [K06591]
- Rb1 (101703701): RB transcriptional corepressor 1 [K06618]
- Cdkn1b (101698721): cyclin dependent kinase inhibitor 1B [K06624]
- Cdkn1a (101710552): cyclin dependent kinase inhibitor 1A [K06625]
- Ccne2 (101701725): cyclin E2 [K06626]
- Ccne1 (101711961): cyclin E1 [K06626]
- Ccna2 (101717784): cyclin A2 [K06627]
- Ccna1 (101718933): cyclin A1 [K06627]
- Atr (101701996): ATR serine/threonine kinase [K06640; EC 2.7.11.1]
- Mdm2 (101724821): MDM2 proto-oncogene [K06643; EC 2.3.2.27]
- 101721592: class I histocompatibility antigen, Gogo-B*0102 alpha chain-like [K06751]
- Foxo1 (101707441): forkhead box O1 [K07201]
- Mtor (101725626): mechanistic target of rapamycin [K07203; EC 2.7.11.1]
- Eif4ebp1 (101710614): eukaryotic translation initiation factor 4E binding protein 1 [K07205]
- Tsc1 (101708424): tuberous sclerosis 1 [K07206]
- Tsc2 (101713968): tuberous sclerosis 2 [K07207]
- Rheb (101701441): Ras homolog enriched in brain [K07208]
- Ikbkb (101711077): inhibitor of nuclear factor kappa B kinase subunit beta [K07209; EC 2.7.11.10]
- Ikbkg (101712077): inhibitor of nuclear factor kappa B kinase subunit gamma [K07210]
- Ikbke (101697947): inhibitor of nuclear factor kappa B kinase subunit epsilon [K07211; EC 2.7.11.10]
- Kras (101718997): KRAS proto-oncogene, GTPase [K07827]
- Nras (101719269): neuroblastoma RAS viral oncogene homolog [K07828]
- Col9a3 (101707537): collagen type IX alpha 3 chain [K08131]
- Col9a2 (101720556): collagen type IX alpha 2 chain [K08131]
- Col9a1 (101726107): collagen type IX alpha 1 chain [K08131]
- Csnk1a1 (101715121): casein kinase 1 alpha 1 [K08957; EC 2.7.11.1]
- Creb5 (101703315): cAMP responsive element binding protein 5 [K09047]
- Creb3l1 (101698748): cAMP responsive element binding protein 3 like 1 [K09048]
- Creb3l4 (101706643): cAMP responsive element binding protein 3 like 4 [K09048]
- Creb3l2 (101715715): cAMP responsive element binding protein 3 like 2 [K09048]
- Creb3l3 (101716023): cAMP responsive element binding protein 3 like 3 [K09048]
- Creb3 (101718447): cAMP responsive element binding protein 3 [K09048]
- Hes2 (101705249): hes family bHLH transcription factor 2 [K09087]
- Hes7 (101709909): hes family bHLH transcription factor 7 [K09087]
- Hes6 (101722997): hes family bHLH transcription factor 6 [K09087]
- Hes3 (101710408): hes family bHLH transcription factor 3 [K09088]
- Hey1 (101711615): hes related family bHLH transcription factor with YRPW motif 1 [K09091]
- Heyl (101713703): hes related family bHLH transcription factor with YRPW motif-like [K09091]
- Hey2 (101716129): hes related family bHLH transcription factor with YRPW motif 2 [K09091]
- Irf1 (101719873): interferon regulatory factor 1 [K09444]
- Ccnd2 (101721480): cyclin D2 [K10151]
- Ccnd3 (101708062): cyclin D3 [K10152]
- Tubg2 (101715754): tubulin gamma-2 chain [K10389]
- Tubg1 (101716093): tubulin gamma-1 chain [K10389]
- Ube3a (101709173): ubiquitin protein ligase E3A [K10587; EC 2.3.2.26]
- Ubr4 (101698740): ubiquitin protein ligase E3 component n-recognin 4 [K10691; EC 2.3.2.27]
- Tert (101706965): telomerase reverse transcriptase [K11126; EC 2.7.7.49]
- Jak1 (101710283): Janus kinase 1 [K11217; EC 2.7.10.2]
- Tyk2 (101715782): tyrosine kinase 2 [K11219; EC 2.7.10.2]
- Stat1 (101718902): signal transducer and activator of transcription 1 [K11220]
- Stat2 (101707295): signal transducer and activator of transcription 2 [K11221]
- Tada3 (101698522): transcriptional adaptor 3 [K11315]
- Ppp2r3a (101697272): protein phosphatase 2 regulatory subunit B''alpha [K11583]
- Ppp2r3c (101709952): protein phosphatase 2 regulatory subunit B''gamma [K11583]
- Ppp2r3b (101726501): protein phosphatase 2 regulatory subunit B''beta [K11583]
- 101704930: serine/threonine-protein phosphatase 2A 56 kDa regulatory subunit alpha isoform-like [K11584]
- Ppp2r5b (101706140): protein phosphatase 2 regulatory subunit B'beta [K11584]
- Ppp2r5e (101711583): protein phosphatase 2 regulatory subunit B'epsilon [K11584]
- Ppp2r5a (101712512): protein phosphatase 2 regulatory subunit B'alpha [K11584]
- Ppp2r5d (101724057): protein phosphatase 2 regulatory subunit B'delta [K11584]
- Ppp2r5c (101726315): protein phosphatase 2 regulatory subunit B'gamma [K11584]
- Chd4 (101707353): chromodomain helicase DNA binding protein 4 [K11643; EC 5.6.2.-]
- Ptgs2 (101704771): prostaglandin-endoperoxide synthase 2 [K11987; EC 1.14.99.1]
- Dlg2 (101712252): discs large MAGUK scaffold protein 2 [K12075]
- Dlg1 (101716409): discs large MAGUK scaffold protein 1 [K12076]
- Isg15 (101725499): ISG15 ubiquitin-like modifier [K12159]
- Nfx1 (101724132): nuclear transcription factor, X-box binding 1 [K12236]
- Nherf1 (101697195): sodium/hydrogen exchange regulatory cofactor NHE-RF1 [K13365]
- Bcap31 (101719761): B-cell receptor-associated protein 31 [K14009]
- Bak1 (101707336): BCL2 antagonist/killer 1 [K14021]
- Scrib (101711091): scribbled planar cell polarity protein [K16175]
- Eif2ak2 (101724844): eukaryotic translation initiation factor 2 alpha kinase 2 [K16195; EC 2.7.11.1]
- Rbl2 (101701252): RB transcriptional corepressor like 2 [K16332]
- Thbs1 (101701581): thrombospondin 1 [K16857]
- E2f1 (101717980): E2F transcription factor 1 [K17454]
- Prkcz (101699303): protein kinase C zeta [K18952; EC 2.7.11.13]
- Col2a1 (101707672): collagen type II alpha 1 chain [K19719]
- Notch2 (101712759): Notch 2 [K20994]
- Notch3 (101722220): Notch 3 [K20995]
- Notch4 (101708407): Notch 4 [K20996]
- Dlg3 (101708098): discs large MAGUK scaffold protein 3 [K21098]
